Vesicle trafficking > multi-pathway trafficking regulation > clathrin coated vesicle (CCV) machinery > AP-2 cargo adaptor complex
Oryza sativa Japonica Group, MapMan bin assignment (MapMan store resource 541)

Identifier: 22.5.1.3
Parent bin: Vesicle trafficking > multi-pathway trafficking regulation > clathrin coated vesicle (CCV) machinery
Child terms with annotated genes: Vesicle trafficking > multi-pathway trafficking regulation > clathrin coated vesicle (CCV) machinery > AP-2 cargo adaptor complex > large subunit alpha (AP2A) (1); Vesicle trafficking > multi-pathway trafficking regulation > clathrin coated vesicle (CCV) machinery > AP-2 cargo adaptor complex > large subunit beta (AP1/2B) (1); Vesicle trafficking > multi-pathway trafficking regulation > clathrin coated vesicle (CCV) machinery > AP-2 cargo adaptor complex > medium subunit mu (AP2M) (1); Vesicle trafficking > multi-pathway trafficking regulation > clathrin coated vesicle (CCV) machinery > AP-2 cargo adaptor complex > small subunit sigma (AP2S) (1)

Vesicle trafficking > multi-pathway trafficking regulation > clathrin coated vesicle (CCV) machinery > AP-2 cargo adaptor complex > large subunit alpha (AP2A) (1):
- LOC4331370 (AP-2 complex subunit alpha-2)

Vesicle trafficking > multi-pathway trafficking regulation > clathrin coated vesicle (CCV) machinery > AP-2 cargo adaptor complex > large subunit beta (AP1/2B) (1):
- LOC4332864 (beta-adaptin-like protein C)

Vesicle trafficking > multi-pathway trafficking regulation > clathrin coated vesicle (CCV) machinery > AP-2 cargo adaptor complex > medium subunit mu (AP2M) (1):
- LOC4330379 (AP-2 complex subunit mu)

Vesicle trafficking > multi-pathway trafficking regulation > clathrin coated vesicle (CCV) machinery > AP-2 cargo adaptor complex > small subunit sigma (AP2S) (1):
LOC4351755
